RNA processing > pre-mRNA splicing > U12-type-intron-specific minor spliceosome > U11 small nuclear ribonucleoprotein particle (snRNP) > protein factor (U11-48K)
Schrenkiella parvula, MapMan bin assignment (PLAZA 5.0)

Identifier: 16.2.4.1.2
Parent bin: RNA processing > pre-mRNA splicing > U12-type-intron-specific minor spliceosome > U11 small nuclear ribonucleoprotein particle (snRNP)

Genes assigned to this bin (1):
- Sp3g03130
